Acetyl-CoA biosynthesis in Paenibacillus uliginis N3/975

Class: Metabolic intermediate biosynthesis. Proteins placed by automatic annotation (unreviewed entries).

Sub-pathway: acetyl-CoA from acetate
Step 1 of 2: acetate kinase (EC 2.7.2.1). Genes: ackA (SAMN05661091_3680, A0A1X7HJK5)
  acetate + ATP = acetyl phosphate + ADP [RHEA:11352]
